One subsystem of Gut microbiome atlas model msp_0173, a genome-scale metabolic model of Christensenellaceae bacterium Phil1 & [Clostridium] sp. CAG:226 (metagenomic species pangenome msp_0173): 3 reactions.
The model file names no subsystems; reactions are grouped by the subsystem or pathway that their identifiers have in BiGG, VMH, KEGG or MetaCyc, so a group may be only a fragment of its pathway.

- NADH + 2 H+ + Hydroxylamine -> H2O + NAD + NH3 in the cytosol. Ammonia:(acceptor) oxidoreductase (EC 1.7.1.10, 1.7.99.1), no gene assigned.
- ADP + Carbamoylphosphate -> ATP + H+ + Carbamate in the cytosol. ATP:carbamate phosphotransferase (EC 2.7.2.2), no gene assigned.
- H2O + 3 NAD + NH4OH -> 3 NADH + 3 H+ + Nitrite in the cytosol. ammonium-hydroxide:NADP+ oxidoreductase (EC 1.7.1.4), no gene assigned.

Subsystem: Nitrogen metabolism